Organism: Trichophyton tonsurans CBS 112818. Proteins placed by automatic annotation (unreviewed entries).

Sub-pathway: L-kynurenine from L-tryptophan
Step 2 of 2: arylformamidase (EC 3.5.1.9). Genes: TESG_06771 (F2S768)
  N-formyl-L-kynurenine + H2O = L-kynurenine + formate + H(+) [RHEA:13009]

Pathway: L-tryptophan degradation via kynurenine pathway (amino-acid degradation) in Trichophyton tonsurans CBS 112818.
